Organism: Pseudidiomarina insulisalsae. Proteins placed by automatic annotation (unreviewed entries).

Sub-pathway: 2-hydroxy-3-oxobutyl phosphate from D-ribulose 5-phosphate
Step 1 of 1: 3,4-dihydroxy-2-butanone-4-phosphate synthase (EC 4.1.99.12). Genes: ribB (CWI71_08710, A0A432YEZ1)
  D-ribulose 5-phosphate = (2S)-2-hydroxy-3-oxobutyl phosphate + formate + H(+) [RHEA:18457]

Sub-pathway: 5-amino-6-(D-ribitylamino)uracil from GTP
Step 2 of 4: diaminohydroxyphosphoribosylaminopyrimidine deaminase (EC 3.5.4.26); 5-amino-6-(5-phosphoribosylamino)uracil reductase (EC 1.1.1.193). Genes: ribD (CWI71_08705, A0A432YEW6)
  2,5-diamino-6-hydroxy-4-(5-phosphoribosylamino)-pyrimidine + H2O + H(+) = 5-amino-6-(5-phospho-D-ribosylamino)uracil + NH4(+) [RHEA:21868]
  5-amino-6-(5-phospho-D-ribitylamino)uracil + NADP(+) = 5-amino-6-(5-phospho-D-ribosylamino)uracil + NADPH + H(+) [RHEA:17845]

Sub-pathway: riboflavin from 2-hydroxy-3-oxobutyl phosphate and 5-amino-6-(D-ribitylamino)uracil
Step 1 of 2: 6,7-dimethyl-8-ribityllumazine synthase (EC 2.5.1.78). Genes: ribH (CWI71_10080, A0A432YCV4)
  (2S)-2-hydroxy-3-oxobutyl phosphate + 5-amino-6-(D-ribitylamino)uracil = 6,7-dimethyl-8-(1-D-ribityl)lumazine + phosphate + 2 H2O + H(+) [RHEA:26152]

Pathway: riboflavin biosynthesis (cofactor biosynthesis) in Pseudidiomarina insulisalsae.
